# RNA degradation - Poecilia latipinna (sailfin molly)
KEGG pathway plai03018
Organism: Poecilia latipinna (sailfin molly) (Eukaryotes > Animals > Fishes > other Teleostei)
Genes are placed on KEGG's reference pathway by orthology. The organism may not use every step.
Class: Genetic Information Processing > Folding, sorting and degradation

[Interactions and regulation (reference wiring, genes placed by orthology)]
  pan2 binds pan3.
  pabpc4 group (pabpc4, pabpc1, 106935437 [PABPC], 106961328 [PABPC]) activates pan3 by binding.

[Genes]
  pfkpa (106945829): ATP-dependent 6-phosphofructokinase, platelet type-like isoform X1 [K00850; EC 2.7.1.11]
  pfkla (106948034): ATP-dependent 6-phosphofructokinase, liver type [K00850; EC 2.7.1.11]
  pfkmb (106954427): ATP-dependent 6-phosphofructokinase, muscle type-like [K00850; EC 2.7.1.11]
  106956212: ATP-dependent 6-phosphofructokinase, platelet type-like isoform X1 [K00850; EC 2.7.1.11]
  106960482: ATP-dependent 6-phosphofructokinase, muscle type-like [K00850; EC 2.7.1.11]
  pnpt1 (106936572): polyribonucleotide nucleotidyltransferase 1, mitochondrial [K00962; EC 2.7.7.8]
  parn (106959228): poly(A)-specific ribonuclease PARN [K01148; EC 3.1.13.4]
  eno1b (106940710): alpha-enolase-like [K01689; EC 4.2.1.11]
  eno2 (106951126): gamma-enolase [K01689; EC 4.2.1.11]
  106952235: gamma-enolase [K01689; EC 4.2.1.11]
  eno1a (106953236): enolase isoform X1 [K01689; EC 4.2.1.11]
  eno3 (106958329): beta-enolase [K01689; EC 4.2.1.11]
  106955793: non-canonical poly(A) RNA polymerase PAPD7-like isoform X1 [K03514; EC 2.7.7.19]
  tent4b (106957714): non-canonical poly(A) RNA polymerase PAPD5 [K03514; EC 2.7.7.19]
  tent4a (106961928): non-canonical poly(A) RNA polymerase PAPD7 isoform X1 [K03514; EC 2.7.7.19]
  exosc9 (106946200): exosome complex component RRP45 [K03678]
  exosc2 (106944527): exosome complex component RRP4 [K03679]
  hspa9 (106941419): stress-70 protein, mitochondrial [K04043]
  hspd1 (106950568): 60 kDa heat shock protein, mitochondrial [K04077; EC 5.6.1.7]
  exosc1 (106964639): exosome complex component CSL4 [K07573]
  cnot4a (106945293): CCR4-NOT transcription complex subunit 4 [K10643; EC 2.3.2.27]
  exosc4 (106955452): exosome complex component RRP41 [K11600]
  pan2 (106959139): PAB-dependent poly(A)-specific ribonuclease subunit PAN2 isoform X1 [K12571; EC 3.1.13.4]
  pan3 (106963477): PAB-dependent poly(A)-specific ribonuclease subunit 3 [K12572]
  106945030: CCR4-NOT transcription complex subunit 3 [K12580]
  cnot3a (106953507): CCR4-NOT transcription complex subunit 3 [K12580]
  dcps (106957967): m7GpppX diphosphatase [K12584; EC 3.6.1.59]
  dis3 (106947812): exosome complex exonuclease DIS3/RRP44 [K12585; EC 3.1.13.-]
  exosc8 (106951410): exosome complex component RRP43 [K12586]
  exosc6 (106946286): exosome complex component MTR3 [K12587]
  exosc7 (106957503): exosome complex component RRP42 [K12589]
  exosc5 (106963175): exosome complex component RRP46 [K12590]
  exosc10 (106945152): exosome complex exonuclease RRP6 [K12591; EC 3.1.13.-]
  c1d (106939153): exosome complex protein LRP1 [K12592]
  mphosph6 (106938896): M-phase phosphoprotein 6, animal type [K12593]
  mtrex (106939763): superkiller viralicidic activity 2-like 2 [K12598; EC 5.6.2.6]
  skic2 (106958848): helicase SKI2W [K12599; EC 5.6.2.6]
  skic3 (106946007): superkiller protein 3 [K12600]
  skic8 (106951216): WD repeat-containing protein 61 [K12602]
  cnot6l (106946762): CCR4-NOT transcription complex subunit 6-like [K12603; EC 3.1.13.4]
  106951019: CCR4-NOT transcription complex subunit 6 [K12603; EC 3.1.13.4]
  cnot1 (106964366): CCR4-NOT transcription complex subunit 1 [K12604]
  106946362: CCR4-NOT transcription complex subunit 2 [K12605]
  cnot2 (106948421): CCR4-NOT transcription complex subunit 2 [K12605]
  cnot9 (106945398): CCR4-NOT transcription complex subunit 9 [K12606]
  cnot10 (106963712): CCR4-NOT transcription complex subunit 10 [K12607]
  dcp1a (106952889): mRNA-decapping enzyme 1A [K12610; EC 3.-.-.-]
  dcp1b (106943636): mRNA-decapping enzyme 1B [K12611; EC 3.-.-.-]
  dcp2 (106937886): m7GpppN-mRNA hydrolase [K12613; EC 3.6.1.62]
  ddx6 (106946779): probable ATP-dependent RNA helicase DDX6 [K12614; EC 5.6.2.7]
  ddx61 (106946892): probable ATP-dependent RNA helicase ddx6 [K12614; EC 5.6.2.7]
  edc3 (106957622): enhancer of mRNA-decapping protein 3 [K12615]
  edc4 (106949624): enhancer of mRNA-decapping protein 4 [K12616]
  patl1 (106941509): DNA topoisomerase 2-associated protein PAT1 [K12617]
  xrn1 (106962108): 5'-3' exoribonuclease 1 isoform X1 [K12618; EC 3.1.13.-]
  xrn2 (106951812): 5'-3' exoribonuclease 2 [K12619; EC 3.1.13.-]
  lsm1 (106934443): U6 snRNA-associated Sm-like protein LSm1 [K12620]
  lsm2 (106949593): U6 snRNA-associated Sm-like protein LSm2 [K12621]
  lsm3 (106947334): U6 snRNA-associated Sm-like protein LSm3 [K12622]
  lsm4 (106944923): U6 snRNA-associated Sm-like protein LSm4 [K12623]
  lsm5 (106965303): U6 snRNA-associated Sm-like protein LSm5 [K12624]
  lsm6 (106937017): U6 snRNA-associated Sm-like protein LSm6 [K12625]
  lsm7 (106954361): U6 snRNA-associated Sm-like protein LSm7 [K12626]
  lsm8 (106961764): U6 snRNA-associated Sm-like protein LSm8 [K12627]
  106935437: polyadenylate-binding protein [K13126]
  pabpc4 (106951735): polyadenylate-binding protein [K13126]
  pabpc1 (106953159): polyadenylate-binding protein [K13126]
  106961328: polyadenylate-binding protein [K13126]
  dhx36 (106962523): ATP-dependent RNA helicase DHX36 [K14442; EC 5.6.2.6]
  106947946: U8 snoRNA-decapping enzyme-like isoform X1 [K16855; EC 3.6.1.62, 3.6.1.64]
  dis3l (106945557): DIS3-like exonuclease 1 [K18681; EC 3.1.13.-]
